A KEGG organism pathway
Organism: Streptomyces coelicolor (Prokaryotes > Bacteria > Actinomycetota > Streptomyces)
Projected from a reference pathway through KEGG orthologs, so not all of it need apply to this organism.

## Reaction sequence 1 (genes listed for only part of it)
1. Geranylgeranyl diphosphate => Prephytoene diphosphate. 2 Geranylgeranyl diphosphate <=> Diphosphate + Prephytoene diphosphate (R02065, EC 2.5.1.32). Catalysed by 15-cis-phytoene synthase: SCJ1.36 (SCO0187), SC6A5.09 (SCO6760).
2. Prephytoene diphosphate => 15-cis-Phytoene. Prephytoene diphosphate <=> Diphosphate + 15-cis-Phytoene (R04218, EC 2.5.1.32). Catalysed by 15-cis-phytoene synthase: SCJ1.36, SC6A5.09.
3. 15-cis-Phytoene => 15,9'-dicis-Phytofluene. Reaction R09653. No gene is listed for this step.
4. 15,9'-dicis-Phytofluene => 9,15,9'-tricis-zeta-Carotene. Reaction R09654. No gene is listed for this step.
5. 9,15,9'-tricis-zeta-Carotene => 9,9'-dicis-zeta-Carotene. Reaction R09655. No gene is listed for this step.
6. 9,9'-dicis-zeta-Carotene => 7,9,9'-tricis-Neurosporene. Reaction R09656. No gene is listed for this step.
7. 7,9,9'-tricis-Neurosporene => 7,9,7',9'-tetracis-Lycopene. Reaction R09658. No gene is listed for this step.
8. 7,9,7',9'-tetracis-Lycopene => Lycopene. Reaction R07512. No gene is listed for this step.
9. From the product of step 2: 15-cis-Phytoene => all-trans-Phytofluene. 15-cis-Phytoene + Acceptor <=> all-trans-Phytofluene + Reduced acceptor (R09692, EC 1.3.99.28, 1.3.99.29, 1.3.99.31). Catalysed by phytoene desaturase: SCJ1.35 (SCO0186).
10. all-trans-Phytofluene => all-trans-zeta-Carotene. all-trans-Phytofluene + Acceptor <=> all-trans-zeta-Carotene + Reduced acceptor (R04787, EC 1.3.99.28, 1.3.99.29, 1.3.99.31). Catalysed by phytoene desaturase: SCJ1.35.
11. all-trans-zeta-Carotene => all-trans-Neurosporene. all-trans-zeta-Carotene + Reduced acceptor + Oxygen <=> all-trans-Neurosporene + 2 H2O + Acceptor (R04798, EC 1.3.99.26, 1.3.99.28, 1.3.99.31). Catalysed by phytoene desaturase: SCJ1.35.
12. all-trans-Neurosporene => Lycopene. all-trans-Neurosporene + Reduced acceptor + Oxygen <=> Lycopene + Acceptor + 2 H2O (R04800, EC 1.3.99.26, 1.3.99.31). Catalysed by phytoene desaturase: SCJ1.35.

## Reaction sequence 2 (genes listed for only part of it)
1. Lycopene <=> gamma-Carotene (R05341, EC 5.5.1.19). Catalysed by lycopene beta-cyclase: SCJ12.03c (SCO0191).
2. gamma-Carotene <=> beta-Carotene (R03824, EC 5.5.1.19). Catalysed by lycopene beta-cyclase: SCJ12.03c.
3. beta-Carotene => beta-Cryptoxanthin. Reaction R07558. No gene is listed for this step.
4. beta-Cryptoxanthin => Zeaxanthin. Reaction R07559. No gene is listed for this step.

## Further reactions
delta-Carotene <=> alpha-Carotene (R06962, EC 5.5.1.19). Catalysed by lycopene beta-cyclase: SCJ12.03c.
Prephytoene diphosphate => 15-cis-Phytoene. Prephytoene diphosphate <=> all-trans-Phytoene + Diphosphate (R07270, EC 2.5.1.32). Catalysed by 15-cis-phytoene synthase: SCJ1.36, SC6A5.09.
all-trans-Neurosporene <=> beta-Zeacarotene (R04801, EC 5.5.1.19). Catalysed by lycopene beta-cyclase: SCJ12.03c.
beta-Zeacarotene <=> 7,8-Dihydro-beta-carotene (R07856, EC 5.5.1.19). Catalysed by lycopene beta-cyclase: SCJ12.03c.
gamma-Carotene => Chlorobactene. gamma-Carotene + 2 Acceptor <=> Chlorobactene + 2 Reduced acceptor (R07541, EC 1.3.99.39). Catalysed by carotenoid phi-ring synthase / carotenoid chi-ring synthase: SCJ1.38c (SCO0189).
beta-Carotene => beta-Isorenieratene. beta-Carotene + 2 Acceptor <=> beta-Isorenieratene + 2 Reduced acceptor (R07857, EC 1.3.99.39). Catalysed by carotenoid phi-ring synthase / carotenoid chi-ring synthase: SCJ1.38c.
beta-Isorenieratene => Isorenieratene. beta-Isorenieratene + 2 Acceptor <=> Isorenieratene + 2 Reduced acceptor (R07858, EC 1.3.99.39). Catalysed by carotenoid phi-ring synthase / carotenoid chi-ring synthase: SCJ1.38c.

Name of this pathway: Carotenoid biosynthesis - Streptomyces coelicolor
KEGG pathway sco00906
Class: Metabolism > Metabolism of terpenoids and polyketides

## Modules complete in this genome
Lycopene biosynthesis, geranylgeranyl-PP => lycopene (M00097)
